Entner-Doudoroff pathway in Hydrogenophaga pseudoflava

Class: Carbohydrate metabolism. Proteins placed by automatic annotation (unreviewed entries).

Member: phosphogluconate dehydratase (EC 4.2.1.12). Genes: edd (HPF_08860, A0A4P6X2E3)
  6-phospho-D-gluconate = 2-dehydro-3-deoxy-6-phospho-D-gluconate + H2O [RHEA:17277]
